Organism: Sphingobium amiense. Proteins placed by automatic annotation (unreviewed entries).

Sub-pathway: 2-hydroxy-3-oxobutyl phosphate from D-ribulose 5-phosphate
Step 1 of 1: 3,4-dihydroxy-2-butanone-4-phosphate synthase (EC 4.1.99.12). Genes: ribB (SAMIE_1027820, A0A494W4Z3), ribB (SAMIE_1031390, A0A494W8X8)
  D-ribulose 5-phosphate = (2S)-2-hydroxy-3-oxobutyl phosphate + formate + H(+) [RHEA:18457]

Sub-pathway: 5-amino-6-(D-ribitylamino)uracil from GTP
Step 1 of 4: GTP cyclohydrolase II (EC 3.5.4.25). Genes: ribA (SAMIE_1028670, A0A494W7R1)
  GTP + 4 H2O = 2,5-diamino-6-hydroxy-4-(5-phosphoribosylamino)-pyrimidine + formate + 2 phosphate + 3 H(+) [RHEA:23704]

Sub-pathway: riboflavin from 2-hydroxy-3-oxobutyl phosphate and 5-amino-6-(D-ribitylamino)uracil
Step 1 of 2: 6,7-dimethyl-8-ribityllumazine synthase (EC 2.5.1.78). Genes: ribH (SAMIE_1027810, A0A494WEE4)
  (2S)-2-hydroxy-3-oxobutyl phosphate + 5-amino-6-(D-ribitylamino)uracil = 6,7-dimethyl-8-(1-D-ribityl)lumazine + phosphate + 2 H2O + H(+) [RHEA:26152]

Not placed at a step:
Other members. Genes: SAMIE_1027840 (A0A494W3V4)

Pathway: riboflavin biosynthesis (cofactor biosynthesis) in Sphingobium amiense.
